Cobalamin transport and metabolism - Phalacrocorax carbo (great cormorant)
KEGG pathway pcao04980
Organism: Phalacrocorax carbo (great cormorant) (Eukaryotes > Animals > Birds > other Neoaves)
Genes are placed on KEGG's reference pathway by orthology. The organism may not use every step.
Class: Organismal Systems > Digestive system

[Interactions and regulation (reference wiring, genes placed by orthology)]
  MMAB activates Cob(II)alamin by binding.
  Cobamide coenzyme activates MMUT.
  Cobamide coenzyme binds MMAA.
  MMAA binds MMUT.
  Hydroxocobalamin/Cyanocobalamin/Methylcobalamin activates MMACHC by binding.
  Cob(II)alamin binds MMADHC.
  Cob(II)alamin activates MMADHC by binding.
  MMADHC changes state to Cob(II)alamin.
  [Methionine synthase]-cob(II)alamin activates MTRR/104040068 [MTRR] by binding.

[Genes]
  LMBRD1 (104043285): probable lysosomal cobalamin transporter [K14617]
  ABCD4 (104047763): ATP-binding cassette sub-family D member 4 [K05678; EC 7.6.2.8]
  MMACHC (104039894): methylmalonic aciduria and homocystinuria type C protein [K14618; EC 1.16.1.6, 2.5.1.151]
  MMADHC (104047238): methylmalonic aciduria and homocystinuria type D protein, mitochondrial [K26006]
  MMAB (104049282): cob(I)yrinic acid a,c-diamide adenosyltransferase, mitochondrial [K00798; EC 2.5.1.17]
  MMAA (104048945): methylmalonic aciduria type A protein, mitochondrial [K07588; EC 3.6.5.-]
  MMUT (104041007): methylmalonyl-CoA mutase, mitochondrial [K01847; EC 5.4.99.2]
  104040068: methionine synthase reductase-like [K00597; EC 1.16.1.8]
  MTRR (104044877): methionine synthase reductase-like [K00597; EC 1.16.1.8]
  MTR (104045738): methionine synthase [K00548; EC 2.1.1.13]
  ZNF143 (104044310): zinc finger protein 143 [K20828]
  ZNF76 (104053619): zinc finger protein 76 isoform X1 [K20828]
  PRDX1 (104040469): peroxiredoxin-1 isoform X1 [K13279; EC 1.11.1.24]
